A KEGG organism pathway
Organism: Methanochimaera problematica (Prokaryotes > Archaea > Methanobacteriota > Methanochimaera)
Genes are placed on KEGG's reference pathway by orthology. The organism may not use every step.
Only part of this genome's gene assignments is listed here.

## Reaction sequence 1 (genes listed for only part of it)
1. Tetrahydrofolate <=> 5,10-Methylenetetrahydrofolate. 5,10-Methylenetetrahydrofolate + Glycine + H2O <=> Tetrahydrofolate + L-Serine (R00945, EC 2.1.2.1). Catalysed by glycine hydroxymethyltransferase: F1737_07455.
2. 5,10-Methylenetetrahydrofolate <=> 5,10-Methenyltetrahydrofolate. 5,10-Methylenetetrahydrofolate + NADP+ <=> 5,10-Methenyltetrahydrofolate + NADPH (R01220, EC 1.5.1.5). Catalysed by methylenetetrahydrofolate dehydrogenase (NADP+) / methenyltetrahydrofolate cyclohydrolase: folD (F1737_07460).
3. 5,10-Methenyltetrahydrofolate <=> 10-Formyltetrahydrofolate. 5,10-Methenyltetrahydrofolate + H2O <=> 10-Formyltetrahydrofolate + H+ (R01655, EC 3.5.4.9). Catalysed by methylenetetrahydrofolate dehydrogenase (NADP+) / methenyltetrahydrofolate cyclohydrolase: folD.
4. 10-Formyltetrahydrofolate <=> Tetrahydrofolate. Reaction R00943.

## Reaction sequence 2 (genes listed for only part of it)
1. L-Methionine => S-Adenosyl-L-methionine. Orthophosphate + Diphosphate + S-Adenosyl-L-methionine <=> ATP + L-Methionine + H2O (R00177, EC 2.5.1.6). Catalysed by S-adenosylmethionine synthetase: F1737_01610.
2. S-Adenosyl-L-methionine => S-Adenosyl-L-homocysteine. S-Adenosyl-L-methionine + DNA cytosine <=> S-Adenosyl-L-homocysteine + 5-Methylcytosine in DNA (R04858, EC 2.1.1.37). Catalysed by DNA (cytosine-5)-methyltransferase 1: F1737_08810, F1737_08965.
3. S-Adenosyl-L-homocysteine => L-Homocysteine. S-Adenosyl-L-homocysteine + H2O <=> Adenosine + L-Homocysteine (R00192, EC 3.13.2.1). Catalysed by adenosylhomocysteinase: F1737_00500.
4. L-Serine + L-Homocysteine => L-Cystathionine. Reaction R01290.

## Further reactions
- 5,10-Methylenetetrahydrofolate <=> Dihydrofolate. dUMP + 5,10-Methylenetetrahydrofolate <=> Dihydrofolate + dTMP (R02101, EC 2.1.1.45). Catalysed by thymidylate synthase: F1737_09080.
- Folinic acid => 5,10-Methenyltetrahydrofolate. ATP + Folinic acid + H+ <=> ADP + Orthophosphate + 5,10-Methenyltetrahydrofolate (R02301, EC 6.3.3.2). Catalysed by 5-formyltetrahydrofolate cyclo-ligase: F1737_05045.
- 5,10-Methenyltetrahydrofolate => Tetrahydrofolate. 5'-Phosphoribosylglycinamide + 5,10-Methenyltetrahydrofolate + H2O <=> 5'-Phosphoribosyl-N-formylglycinamide + Tetrahydrofolate (R04326, EC 2.1.2.2). Catalysed by phosphoribosylglycinamide formyltransferase 1: F1737_03205.
- 10-Formyltetrahydrofolate <=> Tetrahydrofolate. 10-Formyltetrahydrofolate + 5'-Phosphoribosylglycinamide <=> Tetrahydrofolate + 5'-Phosphoribosyl-N-formylglycinamide (R04325, EC 2.1.2.2). Catalysed by phosphoribosylglycinamide formyltransferase 1: F1737_03205.
- 10-Formyltetrahydrofolate <=> Tetrahydrofolate. 10-Formyltetrahydrofolate + 1-(5'-Phosphoribosyl)-5-amino-4-imidazolecarboxamide <=> Tetrahydrofolate + 1-(5'-Phosphoribosyl)-5-formamido-4-imidazolecarboxamide (R04560, EC 2.1.2.3). Catalysed by phosphoribosylaminoimidazolecarboxamide formyltransferase / IMP cyclohydrolase: purH (F1737_07695).

## Other genes on the map
- F1737_00415: NAD(P)/FAD-dependent oxidoreductase [K00382; EC 1.8.1.4]

This pathway is One carbon pool by folate - Methanochimaera problematica.
KEGG pathway mefw00670
Class: Metabolism > Metabolism of cofactors and vitamins
